Organism: Streptococcus urinalis 2285-97. Proteins placed by automatic annotation (unreviewed entries).

Sub-pathway: (R)-pantoate from 3-methyl-2-oxobutanoate
Step 2 of 2: 2-dehydropantoate 2-reductase (EC 1.1.1.169). Genes: STRUR_0983 (G5KFD9)
  (R)-pantoate + NADP(+) = 2-dehydropantoate + NADPH + H(+) [RHEA:16233]

Pathway: (R)-pantothenate biosynthesis (cofactor biosynthesis) in Streptococcus urinalis 2285-97.
